Organism: Exobacillus caeni. Proteins placed by automatic annotation (unreviewed entries).

Sub-pathway: D-alanine from L-alanine
Step 1 of 1: alanine racemase (EC 5.1.1.1). Genes: alr (FCL54_23270, A0A5R9EXL5)
  L-alanine = D-alanine [RHEA:20249]

Pathway: D-alanine biosynthesis (amino-acid biosynthesis) in Exobacillus caeni.
